A KEGG organism pathway
Organism: Populus nigra (Lombardy poplar) (Eukaryotes > Plants > Eudicots > Willow family)
Projected from a reference pathway through KEGG orthologs, so not all of it need apply to this organism.

Reaction sequence 1 (genes listed for only part of it):
(1) L-Methionine => S-Adenosyl-L-methionine. Orthophosphate + Diphosphate + S-Adenosyl-L-methionine <=> ATP + L-Methionine + H2O (R00177, EC 2.5.1.6). Catalysed by S-adenosylmethionine synthetase: 133669758, 133681434, 133687928, 133690725, 133695928, 133704604.
(2) S-Adenosyl-L-methionine => S-Adenosylmethioninamine. S-Adenosyl-L-methionine + H+ <=> S-Adenosylmethioninamine + CO2 (R00178, EC 4.1.1.50). Catalysed by S-adenosylmethionine decarboxylase: 133670529, 133673850, 133696921, 133697207, 133699341, 133704858.
(3) S-Adenosylmethioninamine => 5'-Methylthioadenosine. S-Adenosylmethioninamine + Putrescine <=> 5'-Methylthioadenosine + Spermidine (R01920, EC 2.5.1.16). Catalysed by spermidine synthase: 133678951, 133696047, 133705937.
(4) 5'-Methylthioadenosine => 5-Methylthio-D-ribose. 5'-Methylthioadenosine + H2O <=> Adenine + 5-Methylthio-D-ribose (R01401, EC 3.2.2.16). Catalysed by 5'-methylthioadenosine nucleosidase: 133680382, 133699206.
(5) 5-Methylthio-D-ribose => S-Methyl-5-thio-D-ribose 1-phosphate. ATP + 5-Methylthio-D-ribose <=> ADP + S-Methyl-5-thio-D-ribose 1-phosphate (R04143, EC 2.7.1.100). Catalysed by 5-methylthioribose kinase: 133680370, 133688299.
(6) S-Methyl-5-thio-D-ribose 1-phosphate <=> S-Methyl-5-thio-D-ribulose 1-phosphate (R04420, EC 5.3.1.23). Catalysed by methylthioribose-1-phosphate isomerase: 133687915.
(7) S-Methyl-5-thio-D-ribulose 1-phosphate => 2,3-Diketo-5-methylthiopentyl-1-phosphate. S-Methyl-5-thio-D-ribulose 1-phosphate <=> 2,3-Diketo-5-methylthiopentyl-1-phosphate + H2O (R07392, EC 4.2.1.109). Catalysed by methylthioribulose 1-phosphate dehydratase / enolase-phosphatase E1: 133668255.
(8) 2,3-Diketo-5-methylthiopentyl-1-phosphate => 2-Hydroxy-3-keto-5-methylthiopentenyl-1-phosphate. Reaction R07393. No gene is listed for this step.
(9) 2-Hydroxy-3-keto-5-methylthiopentenyl-1-phosphate => 1,2-Dihydroxy-5-(methylthio)pent-1-en-3-one. Reaction R07394. No gene is listed for this step.
Alternative to steps 8-9: 2,3-Diketo-5-methylthiopentyl-1-phosphate => 1,2-Dihydroxy-5-(methylthio)pent-1-en-3-one. 2,3-Diketo-5-methylthiopentyl-1-phosphate + H2O <=> 1,2-Dihydroxy-5-(methylthio)pent-1-en-3-one + Orthophosphate (R07395, EC 3.1.3.77). Catalysed by methylthioribulose 1-phosphate dehydratase / enolase-phosphatase E1: 133668255.
(10) 1,2-Dihydroxy-5-(methylthio)pent-1-en-3-one => 4-Methylthio-2-oxobutanoic acid. 1,2-Dihydroxy-5-(methylthio)pent-1-en-3-one + Oxygen <=> 4-Methylthio-2-oxobutanoic acid + Formate (R07364, EC 1.13.11.54). Catalysed by 1,2-dihydroxy-3-keto-5-methylthiopentene dioxygenase: 133704680, 133706035.
(11) 4-Methylthio-2-oxobutanoic acid => L-Methionine. 4-Methylthio-2-oxobutanoic acid + L-Glutamate <=> L-Methionine + 2-Oxoglutarate (R07396, EC 2.6.1.5). Catalysed by tyrosine aminotransferase: 133670655, 133670979, 133671646, 133671705, 133672836, 133672920, 133702672. Alternatively: L-Glutamine + 4-Methylthio-2-oxobutanoic acid <=> 2-Oxoglutaramate + L-Methionine (R12507, EC 2.6.1.117). Catalysed by L-glutamine---4-(methylsulfanyl)-2-oxobutanoate aminotransferase: 133692599, 133695218.

Reaction sequence 2 (genes listed for only part of it):
(1) L-Aspartate => 4-Phospho-L-aspartate. ATP + L-Aspartate <=> ADP + 4-Phospho-L-aspartate (R00480, EC 2.7.2.4). Catalysed by aspartate kinase: 133681829, 133690869; bifunctional aspartokinase / homoserine dehydrogenase 1: 133668461, 133668964.
(2) 4-Phospho-L-aspartate => L-Aspartate 4-semialdehyde. L-Aspartate 4-semialdehyde + Orthophosphate + NADP+ <=> 4-Phospho-L-aspartate + NADPH + H+ (R02291, EC 1.2.1.11). Catalysed by aspartate-semialdehyde dehydrogenase: 133696913, 133704159.
(3) L-Aspartate 4-semialdehyde <=> L-Homoserine. L-Homoserine + NAD+ <=> L-Aspartate 4-semialdehyde + NADH + H+ (R01773, EC 1.1.1.3). Catalysed by bifunctional aspartokinase / homoserine dehydrogenase 1: 133668461, 133668964. Alternatively: L-Homoserine + NADP+ <=> L-Aspartate 4-semialdehyde + NADPH + H+ (R01775, EC 1.1.1.3). Catalysed by bifunctional aspartokinase / homoserine dehydrogenase 1: 133668461, 133668964.
(4) L-Homoserine <=> O-Succinyl-L-homoserine. Reaction R01777. No gene is listed for this step.
(5) O-Succinyl-L-homoserine => L-Cystathionine. Reaction R03260. No gene is listed for this step.
(6) From the product of step 3: L-Homoserine => O-Phospho-L-homoserine. ATP + L-Homoserine <=> ADP + O-Phospho-L-homoserine (R01771, EC 2.7.1.39). Catalysed by homoserine kinase: 133680280, 133699874.
(7) O-Phospho-L-homoserine => L-Cystathionine. O-Phospho-L-homoserine + L-Cysteine <=> L-Cystathionine + Orthophosphate (R13363, EC 2.5.1.160). Catalysed by plant cystathionine gamma-synthase: 133671008.
(8) L-Cystathionine => L-Homocysteine. L-Cystathionine + H2O <=> L-Homocysteine + Ammonia + Pyruvate (R01286, EC 4.4.1.13). Catalysed by cysteine-S-conjugate beta-lyase: 133677454.
(9) L-Homocysteine => L-Methionine. 5-Methyltetrahydropteroyltri-L-glutamate + L-Homocysteine <=> Tetrahydropteroyltri-L-glutamate + L-Methionine (R04405, EC 2.1.1.14). Catalysed by 5-methyltetrahydropteroyltriglutamate--homocysteine methyltransferase: 133668219, 133669126, 133680556, 133699642.

Reaction sequence 3:
(1) L-Methionine => S-Adenosyl-L-methionine. Reaction R00177 (133669758, 133681434, 133687928, 133690725, 133695928, 133704604), as in step 1 of reaction sequence 1.
(2) S-Adenosyl-L-methionine => 1-Aminocyclopropane-1-carboxylate. S-Adenosyl-L-methionine <=> 1-Aminocyclopropane-1-carboxylate + 5'-Methylthioadenosine (R00179, EC 4.4.1.14). Catalysed by 1-aminocyclopropane-1-carboxylate synthase: 133673592, 133674851, 133683166, 133690357, 133690607; 1-aminocyclopropane-1-carboxylate synthase 1/2/6: 133692977, 133693597, 133700497.
(3) 1-Aminocyclopropane-1-carboxylate => Ethylene. 1-Aminocyclopropane-1-carboxylate + Ascorbate + Oxygen <=> Ethylene + Cyanide ion + Dehydroascorbate + CO2 + 2 H2O (R07214, EC 1.14.17.4). Catalysed by aminocyclopropanecarboxylate oxidase: 133682698, 133688522, 133691244, 133691630, 133694131, 133699948, 133703230.

Reaction sequence 4:
(1) L-Serine <=> O-Acetyl-L-serine. L-Serine + Acetyl-CoA <=> O-Acetyl-L-serine + CoA (R00586, EC 2.3.1.30). Catalysed by serine O-acetyltransferase: 133670078, 133675767, 133683492, 133693504.
(2) O-Acetyl-L-serine + Hydrogen sulfide => L-Cysteine. O-Acetyl-L-serine + Hydrogen sulfide <=> L-Cysteine + Acetate (R00897, EC 2.5.1.47). Catalysed by cysteine synthase: 133669491, 133669959, 133669997, 133675511, 133693780, 133694059, 133694065, 133694964, 133694965; L-3-cyanoalanine synthase/ cysteine synthase: 133681958, 133692396.

Reaction sequence 5 (genes listed for only part of it):
(1) L-Methionine => S-Adenosyl-L-methionine. Reaction R00177 (133669758, 133681434, 133687928, 133690725, 133695928, 133704604), as in step 1 of reaction sequence 1.
(2) S-Adenosyl-L-methionine => S-Adenosyl-L-homocysteine. S-Adenosyl-L-methionine + DNA cytosine <=> S-Adenosyl-L-homocysteine + 5-Methylcytosine in DNA (R04858, EC 2.1.1.37). Catalysed by DNA (cytosine-5)-methyltransferase 1: 133668426, 133693221, 133698552, 133701618; DNA (cytosine-5)-methyltransferase 3: 133693554.
(3) S-Adenosyl-L-homocysteine => L-Homocysteine. S-Adenosyl-L-homocysteine + H2O <=> Adenosine + L-Homocysteine (R00192, EC 3.13.2.1). Catalysed by adenosylhomocysteinase: 133670668, 133683165.
(4) L-Serine + L-Homocysteine => L-Cystathionine. Reaction R01290. No gene is listed for this step.

Further reactions:
L-Methionine => Methanethiol. L-Methionine + H2O <=> Methanethiol + Ammonia + 2-Oxobutanoate (R00654, EC 4.4.1.11). Catalysed by methionine-gamma-lyase: 133679370, 133700442, 133701457, 133702250.
L-Methionine => 4-Methylthio-2-oxobutanoic acid. L-Methionine + Indolepyruvate <=> 4-Methylthio-2-oxobutanoic acid + L-Tryptophan (R12055, EC 2.6.1.-). Catalysed by aromatic aminotransferase: 133672106.
S-Adenosyl-L-methionine => Nicotianamine + 5'-Methylthioadenosine. 3 S-Adenosyl-L-methionine <=> 3 5'-Methylthioadenosine + Nicotianamine (R00075, EC 2.5.1.43). Catalysed by nicotianamine synthase: 133694303, 133696044, 133698202.
1,2-Dihydroxy-5-(methylthio)pent-1-en-3-one => 3-(Methylthio)propanoate. 1,2-Dihydroxy-5-(methylthio)pent-1-en-3-one + Oxygen <=> 3-(Methylthio)propanoate + Formate + CO (R07363, EC 1.13.11.53). Catalysed by 1,2-dihydroxy-3-keto-5-methylthiopentene dioxygenase: 133704680, 133706035.
L-Homocysteine => L-Methionine. S-Methyl-L-methionine + L-Homocysteine <=> 2 L-Methionine (R11063, EC 2.1.1.10). Catalysed by homocysteine S-methyltransferase: 133691612, 133694472, 133696235, 133696392, 133706028.
2-Oxobutanoate <=> (S)-2-Aminobutanoate. (S)-2-Aminobutanoate + 2-Oxoglutarate <=> 2-Oxobutanoate + L-Glutamate (R10991, EC 2.6.1.42). Catalysed by branched-chain amino acid aminotransferase: 133673358, 133679408, 133691388.
(S)-2-Aminobutanoate => gamma-L-Glutamyl-L-2-aminobutyrate. ATP + L-Glutamate + (S)-2-Aminobutanoate <=> ADP + Orthophosphate + gamma-L-Glutamyl-L-2-aminobutyrate (R10993, EC 6.3.2.2). Catalysed by glutamate---cysteine ligase: 133687961, 133702103.
gamma-L-Glutamyl-L-2-aminobutyrate => Ophthalmate. ATP + gamma-L-Glutamyl-L-2-aminobutyrate + Glycine <=> ADP + Orthophosphate + Ophthalmate (R10994, EC 6.3.2.3). Catalysed by glutathione synthase: 133669991, 133695109.
2-Oxobutanoate <=> (S)-2-Aminobutanoate. L-Alanine + 2-Oxobutanoate <=> Pyruvate + (S)-2-Aminobutanoate (R10992, EC 2.6.1.44). Catalysed by alanine-glyoxylate transaminase / (R)-3-amino-2-methylpropionate-pyruvate transaminase: 133672539, 133677458, 133688980.
L-Cysteine <=> Pyruvate. L-Cysteine + H2O <=> Hydrogen sulfide + Pyruvate + Ammonia (R00782, EC 4.4.1.13, 4.4.1.28). Catalysed by cysteine-S-conjugate beta-lyase: 133677454; L-cysteine desulfhydrase: 133670072, 133682337, 133692531, 133695027.
3-Sulfino-L-alanine => 3-Sulfinylpyruvate. 3-Sulfino-L-alanine + 2-Oxoglutarate <=> 3-Sulfinylpyruvate + L-Glutamate (R02619, EC 2.6.1.1). Catalysed by aspartate aminotransferase, chloroplastic: 133674373, 133689398; aspartate aminotransferase, cytoplasmic: 133674943, 133688033, 133688640; aspartate aminotransferase, mitochondrial: 133681433, 133688827.
Mercaptopyruvate => 3-Mercaptolactate. 3-Mercaptolactate + NAD+ <=> Mercaptopyruvate + NADH + H+ (R03104, EC 1.1.1.27). Catalysed by L-lactate dehydrogenase: 133679509, 133700509.
Mercaptopyruvate => Pyruvate. Mercaptopyruvate + Thioredoxin <=> Hydrogen sulfide + Pyruvate + Thioredoxin disulfide (R03105, EC 2.8.1.2). Catalysed by thiosulfate/3-mercaptopyruvate sulfurtransferase: 133673199.
L-Cysteine <=> Mercaptopyruvate. L-Cysteine + 2-Oxoglutarate <=> Mercaptopyruvate + Glutamate (R00896, EC 2.6.1.1). Catalysed by aspartate aminotransferase, chloroplastic: 133674373, 133689398; aspartate aminotransferase, cytoplasmic: 133674943, 133688033, 133688640; aspartate aminotransferase, mitochondrial: 133681433, 133688827.
L-Cysteate <=> 3-Sulfopyruvate. L-Cysteate + 2-Oxoglutarate <=> 3-Sulfopyruvate + L-Glutamate (R02433, EC 2.6.1.1). Catalysed by aspartate aminotransferase, chloroplastic: 133674373, 133689398; aspartate aminotransferase, cytoplasmic: 133674943, 133688033, 133688640; aspartate aminotransferase, mitochondrial: 133681433, 133688827.
D-Cysteine => Pyruvate. D-Cysteine + H2O <=> Hydrogen sulfide + Ammonia + Pyruvate (R01874, EC 4.4.1.15). Catalysed by D-cysteine desulfhydrase: 133678714, 133696217.
L-Cystine => Thiocysteine. L-Cystine + H2O <=> Pyruvate + Ammonia + Thiocysteine (R02408, EC 4.4.1.13). Catalysed by cysteine-S-conjugate beta-lyase: 133677454.
O-Phospho-L-serine <=> 3-Phosphonooxypyruvate. O-Phospho-L-serine + 2-Oxoglutarate <=> 3-Phosphonooxypyruvate + L-Glutamate (R04173, EC 2.6.1.52). Catalysed by phosphoserine aminotransferase: 133694664.
3-Phosphonooxypyruvate <=> 3-Phospho-D-glycerate. 3-Phospho-D-glycerate + NAD+ <=> 3-Phosphonooxypyruvate + NADH + H+ (R01513, EC 1.1.1.95). Catalysed by D-3-phosphoglycerate dehydrogenase / 2-oxoglutarate reductase: 133668415, 133680377, 133682709, 133691054, 133696191, 133705156.
O-Phospho-L-serine => L-Cysteine. O-Phospho-L-serine + Hydrogen sulfide <=> L-Cysteine + Orthophosphate (R07274, EC 2.5.1.47). Catalysed by cysteine synthase: 133669491, 133669959, 133669997, 133675511, 133693780, 133694059, 133694065, 133694964, 133694965.
O-Acetyl-L-serine => S-Sulfo-L-cysteine. O-Acetyl-L-serine + Thiosulfate <=> S-Sulfo-L-cysteine + Acetate (R03132, EC 2.5.1.144). Catalysed by S-sulfo-L-cysteine synthase (O-acetyl-L-serine-dependent): 133667922.
(2R)-3-Sulfolactate <=> 3-Sulfopyruvate. (2R)-3-Sulfolactate + NAD+ <=> 3-Sulfopyruvate + NADH + H+ (R07136, EC 1.1.1.37). Catalysed by malate dehydrogenase: 133690728, 133691642, 133695842, 133705164; malate dehydrogenase: 133670497, 133671416, 133672924, 133673448, 133679076, 133680979, 133699758, 133700224, 133703142.

Name of this pathway: Cysteine and methionine metabolism - Populus nigra (Lombardy poplar)
KEGG pathway pnz00270
Class: Metabolism > Amino acid metabolism

Cysteine and methionine are sulfur-containing amino acids. Cysteine is synthesized from serine through different pathways in different organism groups. In bacteria and plants, cysteine is converted from serine (via acetylserine) by transfer of hydrogen sulfide. In animals, methionine-derived homocysteine is used as sulfur source and its condensation product with serine (cystathionine) is converted to cysteine. Cysteine is metabolized to pyruvate in multiple routes. Methionine is an essential amino acid, which animals cannot synthesize. In bacteria and plants, methionine is synthesized from aspartate. S-Adenosylmethionine (SAM), synthesized from methionine and ATP, is a methyl group donor in many important transfer reactions including DNA methylation for regulation of gene expression. SAM may also be used to regenerate methionine in the methionine salvage pathway.

Modules complete in this genome:
Cysteine biosynthesis, serine => cysteine (M00021)
Ethylene biosynthesis, methionine => ethylene (M00368)
Methionine salvage pathway (M00034)
Methionine biosynthesis, aspartate => homoserine => methionine (M00017)
